Pathway: O-Antigen nucleotide sugar biosynthesis - Salinispora arenicola
KEGG pathway saq00541
Organism: Salinispora arenicola (Prokaryotes > Bacteria > Actinomycetota > Salinispora)
Genes are placed on KEGG's reference pathway by orthology. The organism may not use every step.
Class: Metabolism > Glycan biosynthesis and metabolism

ADP-LDmanHep biosynthesis, sedoheptulose-7P => ADP-LDmanHep (module M00064, partly present):
Step 1: Sedoheptulose 7-phosphate <=> D-glycero-beta-D-manno-Heptose 7-phosphate (R05645, EC 5.3.1.28). Catalysed by D-sedoheptulose 7-phosphate isomerase: Sare_1749.
Step 2: D-glycero-beta-D-manno-Heptose 7-phosphate => D-glycero-beta-D-manno-Heptose 1,7-bisphosphate. ATP + D-glycero-beta-D-manno-Heptose 7-phosphate <=> ADP + D-glycero-beta-D-manno-Heptose 1,7-bisphosphate (R05646, EC 2.7.1.167). Catalysed by D-beta-D-heptose 7-phosphate kinase / D-beta-D-heptose 1-phosphate adenosyltransferase: Sare_1750, Sare_4360.
Step 3: D-glycero-beta-D-manno-Heptose 1,7-bisphosphate => D-glycero-beta-D-manno-Heptose 1-phosphate. Reaction R05647. No gene is listed for this step.
Step 4: D-glycero-beta-D-manno-Heptose 1-phosphate => ADP-D-glycero-beta-D-manno-heptose. ATP + D-glycero-beta-D-manno-Heptose 1-phosphate <=> Diphosphate + ADP-D-glycero-beta-D-manno-heptose (R05644, EC 2.7.7.70). Catalysed by D-beta-D-heptose 7-phosphate kinase / D-beta-D-heptose 1-phosphate adenosyltransferase: Sare_1750, Sare_4360.
Step 5: ADP-D-glycero-beta-D-manno-heptose => ADP-L-glycero-beta-D-manno-heptose. Reaction R05176. No gene is listed for this step.

dTDP-L-Rha biosynthesis, Glc-1P => dTDP-L-Rha (module M00793, partly present):
Step 1: D-Glucose 1-phosphate => dTDP-glucose. dTTP + D-Glucose 1-phosphate <=> Diphosphate + dTDP-glucose (R02328, EC 2.7.7.24). Catalysed by glucose-1-phosphate thymidylyltransferase: Sare_2096, Sare_2184, Sare_2335.
Step 2: dTDP-glucose => dTDP-4-oxo-6-deoxy-D-glucose. dTDP-glucose <=> dTDP-4-oxo-6-deoxy-D-glucose + H2O (R06513, EC 4.2.1.46). Catalysed by dTDP-glucose 4,6-dehydratase: Sare_2336, Sare_2363, Sare_5019.
Step 3: dTDP-4-oxo-6-deoxy-D-glucose => dTDP-4-dehydro-beta-L-rhamnose. Reaction R06514. No gene is listed for this step.
Step 4: dTDP-4-dehydro-beta-L-rhamnose => dTDP-L-rhamnose. dTDP-L-rhamnose + NADP+ <=> dTDP-4-dehydro-beta-L-rhamnose + NADPH + H+ (R02777, EC 1.1.1.133). Catalysed by dTDP-4-dehydrorhamnose reductase: Sare_1071, Sare_2017.

Further reactions:
UDP-glucose => UDP-glucuronate. UDP-glucose + H2O + 2 NAD+ <=> UDP-glucuronate + 2 NADH + 2 H+ (R00286, EC 1.1.1.22). Catalysed by UDPglucose 6-dehydrogenase: Sare_0875.
CDP-3,6-dideoxy-D-glucose <=> CDP-3,6-dideoxy-D-mannose (R04266, EC 5.1.3.10). Catalysed by CDP-paratose 2-epimerase: Sare_0046.
UDP-N-acetyl-alpha-D-glucosamine => UDP-N-acetyl-2-amino-2-deoxy-D-glucuronate. UDP-N-acetyl-alpha-D-glucosamine + 2 NAD+ + H2O <=> UDP-N-acetyl-2-amino-2-deoxy-D-glucuronate + 2 NADH + 2 H+ (R00421, EC 1.1.1.136). Catalysed by UDP-N-acetyl-D-glucosamine dehydrogenase: Sare_1688.
UDP-2-acetamido-3-amino-2,3-dideoxy-alpha-D-glucuronate => UDP-2,3-diacetamido-2,3-dideoxy-alpha-D-glucuronate. Acetyl-CoA + UDP-2-acetamido-3-amino-2,3-dideoxy-alpha-D-glucuronate <=> CoA + UDP-2,3-diacetamido-2,3-dideoxy-alpha-D-glucuronate (R10100, EC 2.3.1.201). Catalysed by UDP-2-acetamido-3-amino-2,3-dideoxy-glucuronate N-acetyltransferase: Sare_1692.
Sedoheptulose 7-phosphate <=> D-glycero-alpha-D-manno-Heptose 7-phosphate (R09769, EC 5.3.1.28). Catalysed by D-sedoheptulose 7-phosphate isomerase: Sare_1749.
UDP-N-acetyl-D-mannosamine => UDP-N-acetyl-D-mannosaminouronate. UDP-N-acetyl-D-mannosamine + 2 NAD+ + H2O <=> UDP-N-acetyl-D-mannosaminouronate + 2 NADH + 2 H+ (R03317, EC 1.1.1.336). Catalysed by UDP-N-acetyl-D-mannosaminuronic acid dehydrogenase: Sare_0483.
D-Mannose 1-phosphate <=> GDP-mannose. GTP + D-Mannose 1-phosphate <=> Diphosphate + GDP-mannose (R00885, EC 2.7.7.13). Catalysed by mannose-1-phosphate guanylyltransferase: Sare_0882.
D-Glucose 1-phosphate <=> UDP-glucose. UTP + D-Glucose 1-phosphate <=> Diphosphate + UDP-glucose (R00289, EC 2.7.7.9). Catalysed by UTP--glucose-1-phosphate uridylyltransferase: Sare_0692.
N-Acetyl-alpha-D-glucosamine 1-phosphate => UDP-N-acetyl-alpha-D-glucosamine. UTP + N-Acetyl-alpha-D-glucosamine 1-phosphate <=> Diphosphate + UDP-N-acetyl-alpha-D-glucosamine (R00416, EC 2.7.7.23). Catalysed by bifunctional UDP-N-acetylglucosamine pyrophosphorylase / glucosamine-1-phosphate N-acetyltransferase: Sare_0732.

Compounds on the reference map, across all species:
UDP-glucose; UDP-N-acetyl-alpha-D-glucosamine; GDP-mannose; D-Glucose 1-phosphate; CMP-N-acetylneuraminate; UDP-glucuronate; D-Ribulose 5-phosphate; UDP-N-acetyl-D-galactosamine; N-Acetylneuraminate; D-Mannose 6-phosphate; GDP-L-fucose; CDP-glucose; D-Mannose 1-phosphate; N-Acetyl-D-mannosamine; dTDP-4-dehydro-beta-L-rhamnose; dTDP-glucose; Ferricytochrome b5; Ferrocytochrome b5; D-Arabinose 5-phosphate; UDP-N-acetyl-D-mannosamine; 3-Deoxy-D-manno-octulosonate; CDP-4-dehydro-6-deoxy-D-glucose; GDP-4-dehydro-6-deoxy-D-mannose; CDP-abequose; UDP-L-rhamnose; UDP-L-iduronate; GDP-6-deoxy-D-talose; GDP-6-deoxy-D-mannose; dTDP-6-deoxy-beta-L-talose; dTDP-L-rhamnose; N-Glycoloyl-neuraminate; CDP-3,6-dideoxy-D-glucose; CDP-3,6-dideoxy-D-mannose; CMP-N-glycoloylneuraminate; UDP-4-dehydro-6-deoxy-D-glucose; CMP-3-deoxy-D-manno-octulosonate; N-Acetyl-D-mannosamine 6-phosphate; dTDP-4-amino-4,6-dideoxy-D-glucose; CDP-4-dehydro-3,6-dideoxy-D-glucose; dTDP-4-amino-4,6-dideoxy-D-galactose; 3-Deoxy-D-manno-octulosonate 8-phosphate; N-Acetyl-alpha-D-glucosamine 1-phosphate; UDP-N-acetyl-2-amino-2-deoxy-D-glucuronate; UDP-2-acetamido-4-dehydro-2,6-dideoxyglucose; UDP-2-acetamido-4-amino-2,4,6-trideoxy-alpha-D-glucose; Sedoheptulose 7-phosphate; dTDP-4-acetamido-4,6-dideoxy-D-glucose; UDP-N-acetyl-D-mannosaminouronate; N-Acetylneuraminate 9-phosphate; ADP-D-glycero-beta-D-manno-heptose; ADP-L-glycero-beta-D-manno-heptose; dTDP-D-fucose; D-glycero-beta-D-manno-Heptose 7-phosphate; D-glycero-beta-D-manno-Heptose 1-phosphate; D-glycero-beta-D-manno-Heptose 1,7-bisphosphate; dTDP-4-oxo-6-deoxy-D-glucose; dTDP-3-oxo-6-deoxy-D-glucose; dTDP-3-amino-3,6-dideoxy-D-glucose; UDP-N-acetyl-D-galactosaminuronic acid; UDP-L-Ara4N; UDP-L-Ara4FN; UDP-L-Ara4O; Undecaprenyl phosphate alpha-L-Ara4FN; Undecaprenyl phosphate alpha-L-Ara4N; CDP-4-dehydro-3,6-dideoxy-D-glucose epimer; CDP-ascarylose; UDP-4-keto-rhamnose; UDP-2,3-diacetamido-2,3-dideoxy-alpha-D-glucuronate; UDP-2,3-diacetamido-2,3-dideoxy-alpha-D-mannuronate; UDP-2-acetamido-2,6-dideoxy-beta-L-arabino-hexos-4-ulose; D-glycero-alpha-D-manno-Heptose 7-phosphate; D-glycero-alpha-D-manno-Heptose 1,7-bisphosphate; D-glycero-alpha-D-manno-Heptose 1-phosphate; GDP-D-glycero-alpha-D-manno-heptose; dTDP-3-amino-3,6-dideoxy-alpha-D-galactopyranose; dTDP-3-dehydro-6-deoxy-alpha-D-galactopyranose; UDP-4-amino-4,6-dideoxy-N-acetyl-beta-L-altrosamine; UDP-2,4-bis(acetamido)-2,4,6-trideoxy-beta-L-altropyranose; 2,4-Bis(acetamido)-2,4,6-trideoxy-beta-L-altropyranose; Pseudaminic acid; CMP-pseudaminic acid; dTDP-3-acetamido-3,6-dideoxy-alpha-D-galactopyranose; UDP-N,N'-diacetylbacillosamine; UDP-2-acetamido-3-amino-2,3-dideoxy-alpha-D-glucuronate; UDP-2-acetamido-2-deoxy-alpha-D-ribo-hex-3-uluronate; dTDP-4-acetamido-4,6-dideoxy-alpha-D-galactose; N,N'-Diacetyllegionaminate; CMP-N,N'-diacetyllegionaminate; 2,4-Diacetamido-2,4,6-trideoxy-D-mannopyranose; GDP-4-dehydro-3,6-dideoxy-alpha-D-mannose; GDP-beta-L-colitose; GDP-4-amino-4,6-dideoxy-alpha-D-mannose; GDP-4-acetamido-4,6-dideoxy-alpha-D-mannose; dTDP-alpha-D-fucofuranose; UDP-2-acetamido-2,6-dideoxy-beta-L-talose; UDP-2-acetamido-2,6-dideoxy-beta-L-lyxo-4-hexulose; UDP-N-acetyl-beta-L-fucosamine; 3-Deoxy-D-glycero-D-galacto-non-2-ulopyranosonate; 3-Deoxy-D-glycero-D-galacto-non-2-ulopyranosonate 9-phosphate; CMP-3-deoxy-D-glycero-D-galacto-non-2-ulopyranosonate; UDP-2-acetamido-2-deoxy-alpha-D-galacturonamide; UDP-2,3-dideoxy-2-acetamido-3-acetamidino-alpha-D-mannuronic acid; UDP-2-acetamido-4-(D-alanylamino)-2,4,6-trideoxy-alpha-D-glucopyranose; UDP-2-acetamido-4-(D-alanylamino)-2,4,6-trideoxy-alpha-D-mannopyranose; 2-Acetamido-4-(D-alanylamino)-2,4,6-trideoxy-D-mannopyranose; 5-N-Acetyl-7-N-(D-alanyl)-legionaminic acid; CMP-5-N-acetyl-7-N-(D-alanyl)-legionaminic acid; UDP-2,4-diacetamido-2,4,6-trideoxy-beta-L-idose; UDP-2,4-diacetamido-2,4,6-trideoxy-beta-L-gulose; 2,4-Diacetamido-2,4,6-trideoxy-beta-L-gulose; 5,7-Diacetamido-3,5,7,9-tetradeoxy-L-glycero-D-galacto-non-2-ulosonic acid; CMP-5,7-diacetamido-3,5,7,9-tetradeoxy-L-glycero-D-galacto-non-2-ulosonic acid; dTDP-3-acetamido-3,6-dideoxy-alpha-D-glucose; UDP-2-acetamido-2,6-dideoxy-alpha-D-galactose; UDP-2-acetamido-2,6-dideoxy-alpha-D-glucose; UDP-2,6-dideoxy-2-acetamidino-beta-L-galactose; UDP-4-amino-4,6-dideoxy-N-acetyl-beta-L-idosamine; GDP-N-formyl-alpha-D-perosamine; UDP-2-acetamido-4-amino-2,4,6-trideoxy-D-galactose; UDP-2-acetamido-2-deoxy-L-altruronic acid; UDP-N-acetyl-alpha-D-xylosamine; UDP-yelosamine

Related pathways:
Pentose phosphate pathway; Fructose and mannose metabolism; Amino sugar and nucleotide sugar metabolism
